Organism: Brucella tritici. Proteins placed by automatic annotation (unreviewed entries).

Sub-pathway: 2-oxobutanoate from L-threonine
Step 1 of 1: threonine ammonia-lyase (EC 4.3.1.19). Genes: ilvA (F9K91_18075, A0A6N6QLX7)
  L-threonine = 2-oxobutanoate + NH4(+) [RHEA:22108]

Sub-pathway: 2-oxobutanoate from pyruvate
Step 1 of 3: (R)-citramalate synthase (EC 2.3.3.21). Genes: F9K91_13445 (A0A833FK30)
  pyruvate + acetyl-CoA + H2O = (3R)-citramalate + CoA + H(+) [RHEA:19045]

Sub-pathway: L-isoleucine from 2-oxobutanoate
Step 1 of 4: acetolactate synthase (EC 2.2.1.6). Genes: ilvN (F9K91_11915, A0A6L3YRZ1), F9K91_11920 (A0A6N6QH59)
  2 pyruvate + H(+) = (2S)-2-acetolactate + CO2 [RHEA:25249]
Step 2 of 4: ketol-acid reductoisomerase (NADP(+)) (EC 1.1.1.86); ketol-acid reductoisomerase [NAD(P)(+)] (EC 1.1.1.383). Genes: ilvC (F9K91_11875, A0A6L3YSE5)
  (2R)-2,3-dihydroxy-3-methylbutanoate + NADP(+) = (2S)-2-acetolactate + NADPH + H(+) [RHEA:22068]
  (2R,3R)-2,3-dihydroxy-3-methylpentanoate + NADP(+) = (S)-2-ethyl-2-hydroxy-3-oxobutanoate + NADPH + H(+) [RHEA:13493]
Step 3 of 4: dihydroxy-acid dehydratase (EC 4.2.1.9). Genes: ilvD (F9K91_06755, A0A833CN21)
  (2R)-2,3-dihydroxy-3-methylbutanoate = 3-methyl-2-oxobutanoate + H2O [RHEA:24809]
  (2R,3R)-2,3-dihydroxy-3-methylpentanoate = (S)-3-methyl-2-oxopentanoate + H2O [RHEA:27694]
Step 4 of 4: branched-chain-amino-acid transaminase (EC 2.6.1.42). Genes: ilvE (F9K91_14040, A0A833CJ39)
  L-leucine + 2-oxoglutarate = 4-methyl-2-oxopentanoate + L-glutamate [RHEA:18321]
  L-valine + 2-oxoglutarate = 3-methyl-2-oxobutanoate + L-glutamate [RHEA:24813]
  L-isoleucine + 2-oxoglutarate = (S)-3-methyl-2-oxopentanoate + L-glutamate [RHEA:24801]

Pathway: L-isoleucine biosynthesis (amino-acid biosynthesis) in Brucella tritici.
